Phenylalanine, tyrosine and tryptophan biosynthesis in Streptococcus halitosis
Subsystem of 2172545.9 (emmamglass/ProbioticsAndWomensHealth), a genome-scale metabolic model of Streptococcus halitosis. It holds 19 reactions and 32 genes.
The model file names no subsystems; reactions are grouped by the subsystem or pathway that their identifiers have in BiGG, VMH, KEGG or MetaCyc, so a group may be only a fragment of its pathway.
Identifiers like dho:Dia5BBH33_14200 are KEGG genes, often of other species, which seem to stand in for this genome's matching genes.

- Pretyrosine + H+ => L-Phenylalanine + H2O + CO2 in the cytosol. L-Arogenate hydro-lyase (decarboxylating) (EC 4.2.1.51, 4.2.1.91), encoded by dho:Dia5BBH33_14200 or pgb:H744_1c1050 or pci:PCH70_10990 or sor:SOR_0758 or mpri:MP3633_1170 or fva:FV113G1_16900 or cace:CACET_c30780 or vsa:VSAL_I1534 or yro:CH64_3411.
- H2O + Phosphoenolpyruvate + D-Erythrose4-phosphate => DAHP + Phosphate in the cytosol. Dahpsyn-Rxn.N (EC 2.5.1.54, 4.1.2.15), encoded by stv:V470_02415 or stv:V470_02420.
- DAHP => Phosphate + 5-Dehydroquinate in the cytosol. 3-Dehydroquinate-Synthase-Rxn.D (EC 4.2.3.4), encoded by stv:V470_03420.
- 5-Dehydroquinate <=> H2O + 3-Dehydroshikimate in the cytosol. 3-DEHYDROQUINATE-DEHYDRATASE-RXN (EC 4.2.1.10), encoded by stv:V470_03410.
- Shikimate + NADP <=> 3-Dehydroshikimate + NADPH + H+ in the cytosol. Shikimate 5-Dehydrogenase (EC 1.1.1.25, 1.1.1.282), encoded by sor:SOR_0751.
- Oxaloacetate + Pretyrosine <=> L-Aspartate + Prephenate in the cytosol. L-arogenate:2-oxoglutarate aminotransferase (EC 2.6.1.57, 2.6.1.78), encoded by mdv:C5Q96_00430.
- Prephenate + NAD => CO2 + p-hydroxyphenylpyruvate + NADH in the cytosol. Prephenate Dehydrogenase (EC 1.3.1.12), encoded by sor:SOR_0754 or bha:BH1666.
- H+ + Prephenate => Phenylpyruvate + H2O + CO2 in the cytosol. Prephenate Dehydratase (EC 4.2.1.51, 4.2.1.91), encoded by dho:Dia5BBH33_14200 or pgb:H744_1c1050 or pci:PCH70_10990 or sor:SOR_0758 or mpri:MP3633_1170 or fva:FV113G1_16900 or cace:CACET_c30780 or vsa:VSAL_I1534 or yro:CH64_3411.
- ATP + Shikimate <=> 3-phosphoshikimate + ADP + H+ in the cytosol. ATP:shikimate 3-phosphotransferase (EC 2.7.1.71), encoded by sor:SOR_0757.
- Phosphoenolpyruvate + 3-phosphoshikimate => Phosphate + 5-O--1-Carboxyvinyl-3-phosphoshikimate in the cytosol. 3-Phosphoshikimate 1-Carboxyvinyltransferase (EC 2.5.1.19), encoded by strn:SNAG_0717.
- 5-O--1-Carboxyvinyl-3-phosphoshikimate => Phosphate + Chorismate in the cytosol. Chorismate Synthase (EC 4.2.3.5), encoded by spnn:T308_04155.
- L-Glutamine + Chorismate => Pyruvate + L-Glutamate + Anthranilate + H+ in the cytosol. ANS (EC 4.1.3.27), encoded by sen:SACE_5354 or stv:V470_02105 or stv:V470_02100 or bxe:Bxe_A0954.
- Anthranilate + PRPP => N-5-phosphoribosyl-anthranilate + PPi + H+ in the cytosol. ANPRT (EC 2.4.2.18), encoded by daa:AKL17_1428 or sor:SOR_0475.
- N-5-phosphoribosyl-anthranilate <=> 1-(2-carboxyphenylamino)-1-deoxyribulose 5-phosphate in the cytosol. Pra Isomerase (EC 5.3.1.24), encoded by stv:V470_02120.
- 1-(2-carboxyphenylamino)-1-deoxyribulose 5-phosphate + H+ => H2O + CO2 + Indoleglycerol phosphate in the cytosol. 1-(2-Carboxyphenylamino)-1-deoxy-D-ribulose-5-phosphate (EC 4.1.1.48), encoded by smb:smi_0544.
- Indoleglycerol phosphate <=> indol + Glyceraldehyde3-phosphate in the cytosol. (1S,2R)-1-C-(Indol-3-Yl)Glycerol 3-Phosphate D-Glyceraldehyde-3-Phosphate-Lyase (EC 4.1.2.8, 4.2.1.20), encoded by stv:V470_02090 or sjj:SPJ_1719 or sgw:D7D53_06500.
- L-Serine + indol => L-Tryptophan + H2O in the cytosol. L-Serine hydro-lyase (adding indoleglycerol-phosphate) (EC 4.2.1.122, 4.2.1.20), encoded by stv:V470_02090 or sjj:SPJ_1719 or sgw:D7D53_06500.
- NH3 + Chorismate => H2O + Pyruvate + H+ + Anthranilate in the cytosol. Chorismate Pyruvate-Lyase (Amino-Accepting; Anthranilate-Forming) (EC 4.1.3.27), encoded by sen:SACE_5354 or stv:V470_02105 or stv:V470_02100 or bxe:Bxe_A0954.
- Chorismate => Prephenate in the cytosol. Chorismate Mutase (EC 5.4.99.5), encoded by sjj:SPJ_1212.